DTTP biosynthesis in Streptohalobacillus salinus

Class: Pyrimidine metabolism. Proteins placed by automatic annotation (unreviewed entries).

Member: thymidylate synthase (EC 2.1.1.45). Genes: thyA (DES38_104199, A0A2V3WHG5)
  dUMP + (6R)-5,10-methylene-5,6,7,8-tetrahydrofolate = 7,8-dihydrofolate + dTMP [RHEA:12104]
